External stimuli response > light > UV-B light > transcriptional regulator (HY5)
Eucalyptus grandis, MapMan bin assignment (PLAZA 5.0)

Identifier: 26.1.3.2
Parent bin: External stimuli response > light > UV-B light

Genes assigned to this bin (2):
- LOC104432591 (transcription factor HY5-like)
- LOC104437684 (transcription factor HY5)
